Terpenoid backbone biosynthesis - Amycolatopsis mongoliensis
KEGG pathway amog00900
Organism: Amycolatopsis mongoliensis (Prokaryotes > Bacteria > Actinomycetota > Amycolatopsis)
Derived from the reference map by orthology, which does not show that the pathway is active here.
Class: Metabolism > Metabolism of terpenoids and polyketides

Terpenoids, also known as isoprenoids, are a large class of natural products consisting of isoprene (C5) units. There are two biosynthetic pathways, the mevalonate pathway and the non-mevalonate pathway or the MEP/DOXP pathway, for the terpenoid building blocks: isopentenyl diphosphate (IPP) and dimethylallyl diphosphate (DMAPP). The action of prenyltransferases then generates higher-order building blocks: geranyl diphosphate (GPP), farsenyl diphosphate (FPP), and geranylgeranyl diphosphate (GGPP), which are the precursors of monoterpenoids (C10), sesquiterpenoids (C15), and diterpenoids (C20), respectively. Condensation of these building blocks gives rise to the precursors of sterols (C30) and carotenoids (C40). The MEP/DOXP pathway is absent in higher animals and fungi, but in green plants the MEP/DOXP and mevalonate pathways co-exist in separate cellular compartments. The MEP/DOXP pathway, operating in the plastids, is responsible for the formation of essential oil monoterpenes and linalyl acetate, some sesquiterpenes, diterpenes, and carotenoids and phytol. The mevalonate pathway, operating in the cytosol, gives rise to triterpenes, sterols, and most sesquiterpenes.

C5 isoprenoid biosynthesis, non-mevalonate pathway (module M00096, complete in this genome)
1. D-Glyceraldehyde 3-phosphate + Pyruvate <=> 1-Deoxy-D-xylulose 5-phosphate. Pyruvate + D-Glyceraldehyde 3-phosphate <=> 1-Deoxy-D-xylulose 5-phosphate + CO2 (R05636, EC 2.2.1.7). Catalysed by 1-deoxy-D-xylulose-5-phosphate synthase: dxs (QRX60_26885).
2. 1-Deoxy-D-xylulose 5-phosphate => 2-C-Methyl-D-erythritol 4-phosphate. 2-C-Methyl-D-erythritol 4-phosphate + NADP+ <=> 1-Deoxy-D-xylulose 5-phosphate + NADPH + H+ (R05688, EC 1.1.1.267). Catalysed by 1-deoxy-D-xylulose-5-phosphate reductoisomerase: dxr (QRX60_00470).
3. 2-C-Methyl-D-erythritol 4-phosphate => 4-(Cytidine 5'-diphospho)-2-C-methyl-D-erythritol. 2-C-Methyl-D-erythritol 4-phosphate + CTP <=> 4-(Cytidine 5'-diphospho)-2-C-methyl-D-erythritol + Diphosphate (R05633, EC 2.7.7.60). Catalysed by 2-C-methyl-D-erythritol 4-phosphate cytidylyltransferase: QRX60_14990, QRX60_24650.
4. 4-(Cytidine 5'-diphospho)-2-C-methyl-D-erythritol => 2-Phospho-4-(cytidine 5'-diphospho)-2-C-methyl-D-erythritol. 4-(Cytidine 5'-diphospho)-2-C-methyl-D-erythritol + ATP <=> 2-Phospho-4-(cytidine 5'-diphospho)-2-C-methyl-D-erythritol + ADP (R05634, EC 2.7.1.148). Catalysed by 4-diphosphocytidyl-2-C-methyl-D-erythritol kinase: QRX60_18225.
5. 2-Phospho-4-(cytidine 5'-diphospho)-2-C-methyl-D-erythritol => 2-C-Methyl-D-erythritol 2,4-cyclodiphosphate. 2-Phospho-4-(cytidine 5'-diphospho)-2-C-methyl-D-erythritol <=> 2-C-Methyl-D-erythritol 2,4-cyclodiphosphate + CMP (R05637, EC 4.6.1.12). Catalysed by 2-C-methyl-D-erythritol 2,4-cyclodiphosphate synthase: ispF (QRX60_14985).
6. 2-C-Methyl-D-erythritol 2,4-cyclodiphosphate => 1-Hydroxy-2-methyl-2-butenyl 4-diphosphate. 2-C-Methyl-D-erythritol 2,4-cyclodiphosphate + 2 Reduced ferredoxin <=> 1-Hydroxy-2-methyl-2-butenyl 4-diphosphate + H2O + 2 Oxidized ferredoxin (R08689, EC 1.17.7.1). Catalysed by (E)-4-hydroxy-3-methylbut-2-enyl-diphosphate synthase: ispG (QRX60_00460). Alternatively: 1-Hydroxy-2-methyl-2-butenyl 4-diphosphate + H2O + Oxidized flavodoxin <=> 2-C-Methyl-D-erythritol 2,4-cyclodiphosphate + Reduced flavodoxin (R10859, EC 1.17.7.3). Catalysed by (E)-4-hydroxy-3-methylbut-2-enyl-diphosphate synthase: ispG.
7. 1-Hydroxy-2-methyl-2-butenyl 4-diphosphate => Isopentenyl diphosphate. 1-Hydroxy-2-methyl-2-butenyl 4-diphosphate + 2 Reduced ferredoxin + 2 H+ <=> Isopentenyl diphosphate + 2 Oxidized ferredoxin + H2O (R05884, EC 1.17.7.4). Catalysed by 4-hydroxy-3-methylbut-2-en-1-yl diphosphate reductase: QRX60_19170.
8. Isopentenyl diphosphate <=> Dimethylallyl diphosphate (R01123, EC 5.3.3.2). Catalysed by isopentenyl-diphosphate Delta-isomerase: idi (QRX60_13515).

C10-C20 isoprenoid biosynthesis, bacteria (module M00364, complete in this genome)
1. Dimethylallyl diphosphate + Isopentenyl diphosphate => Geranyl diphosphate. Dimethylallyl diphosphate + Isopentenyl diphosphate <=> Diphosphate + Geranyl diphosphate (R01658, EC 2.5.1.1). Catalysed by geranylgeranyl diphosphate synthase, type I: QRX60_03240, QRX60_25335, QRX60_32270.
2. Geranyl diphosphate + Isopentenyl diphosphate => trans,trans-Farnesyl diphosphate. Geranyl diphosphate + Isopentenyl diphosphate <=> Diphosphate + trans,trans-Farnesyl diphosphate (R02003, EC 2.5.1.10). Catalysed by geranylgeranyl diphosphate synthase, type I: QRX60_03240, QRX60_25335, QRX60_32270.
3. trans,trans-Farnesyl diphosphate + Isopentenyl diphosphate => Geranylgeranyl diphosphate. trans,trans-Farnesyl diphosphate + Isopentenyl diphosphate <=> Diphosphate + Geranylgeranyl diphosphate (R02061, EC 2.5.1.29). Catalysed by geranylgeranyl diphosphate synthase, type I: QRX60_03240, QRX60_25335, QRX60_32270.

Further reactions
- Acetyl-CoA <=> Acetoacetyl-CoA. 2 Acetyl-CoA <=> CoA + Acetoacetyl-CoA (R00238, EC 2.3.1.9). Catalysed by acetyl-CoA C-acetyltransferase: QRX60_02930, QRX60_12230, QRX60_18820, QRX60_20050, QRX60_24275, QRX60_26540, QRX60_30415.
- trans-Anhydromevalonate 5-phosphate => Isopentenyl phosphate. trans-Anhydromevalonate 5-phosphate <=> Isopentenyl phosphate + CO2 (R12895, EC 4.1.1.126). Catalysed by flavin prenyltransferase: QRX60_22760, QRX60_49275.
- Geranyl diphosphate + Isopentenyl diphosphate => 2-cis,6-trans-Farnesyl diphosphate. Geranyl diphosphate + Isopentenyl diphosphate <=> 2-cis,6-trans-Farnesyl diphosphate + Diphosphate (R08528, EC 2.5.1.68). Catalysed by short-chain Z-isoprenyl diphosphate synthase: QRX60_19045.
- 1-Hydroxy-2-methyl-2-butenyl 4-diphosphate => Dimethylallyl diphosphate. Dimethylallyl diphosphate + 2 Oxidized ferredoxin + H2O <=> 1-Hydroxy-2-methyl-2-butenyl 4-diphosphate + 2 Reduced ferredoxin + 2 H+ (R08210, EC 1.17.7.4). Catalysed by 4-hydroxy-3-methylbut-2-en-1-yl diphosphate reductase: QRX60_19170.
- trans,trans-Farnesyl diphosphate => di-trans,poly-cis-Undecaprenyl diphosphate. trans,trans-Farnesyl diphosphate + 8 Isopentenyl diphosphate <=> di-trans,poly-cis-Undecaprenyl diphosphate + 8 Diphosphate (R06447, EC 2.5.1.31). Catalysed by undecaprenyl diphosphate synthase: QRX60_49750.
- S-Farnesyl protein => Protein C-terminal S-farnesyl-L-cysteine. S-Farnesyl protein + H2O <=> Protein C-terminal S-farnesyl-L-cysteine + Peptide (R09845, EC 3.4.24.84). Catalysed by STE24 endopeptidase: QRX60_00595.

Modules complete in this genome
- C10-C20 isoprenoid biosynthesis, bacteria (M00364)
- C10-C20 isoprenoid biosynthesis, archaea (M00365)
- C5 isoprenoid biosynthesis, non-mevalonate pathway (M00096)
